L-histidine degradation into L-glutamate in Nothocercus nigrocapillus

Class: Amino-acid degradation. Proteins placed by automatic annotation (unreviewed entries).

Sub-pathway: N-formimidoyl-L-glutamate from L-histidine
Step 3 of 3: imidazolonepropionase (EC 3.5.2.7). Genes: Amdhd1 (NOTNIG_R02458, A0A851SVU9)
  4-imidazolone-5-propanoate + H2O = N-formimidoyl-L-glutamate [RHEA:23660]

Not placed at a step:
Other members. Genes: Ftcd (NOTNIG_R07311, A0A851TNW0)
